Pathway: Aminoacyl-tRNA biosynthesis - Paraburkholderia largidicola
KEGG pathway plad00970
Organism: Paraburkholderia largidicola (Prokaryotes > Bacteria > Betaproteobacteria > Paraburkholderia)
Derived from the reference map by orthology, which does not show that the pathway is active here.
Only part of this genome's gene assignments is listed here.
Class: Genetic Information Processing > Translation

Reactions:
* L-Tyrosine => L-Tyrosyl-tRNA(Tyr). ATP + L-Tyrosine + tRNA(Tyr) <=> AMP + Diphosphate + L-Tyrosyl-tRNA(Tyr) (R02918, EC 6.1.1.1). Catalysed by tyrosyl-tRNA synthetase: tyrS (PPGU16_27040).
* L-Alanine => L-Alanyl-tRNA. ATP + L-Alanine + tRNA(Ala) <=> AMP + Diphosphate + L-Alanyl-tRNA (R03038, EC 6.1.1.7). Catalysed by alanyl-tRNA synthetase: alaS (PPGU16_09870).
* L-Arginine => L-Arginyl-tRNA(Arg). ATP + L-Arginine + tRNA(Arg) <=> AMP + Diphosphate + L-Arginyl-tRNA(Arg) (R03646, EC 6.1.1.19). Catalysed by arginyl-tRNA synthetase: argS (PPGU16_02410).
* L-Asparaginyl-tRNA(Asn) => L-Aspartyl-tRNA(Asn). L-Asparaginyl-tRNA(Asn) + L-Glutamate + Orthophosphate + ADP <=> L-Aspartyl-tRNA(Asn) + L-Glutamine + ATP + H2O (R04212, EC 6.3.5.6). Catalysed by aspartyl-tRNA(Asn)/glutamyl-tRNA(Gln) amidotransferase subunit B: gatB (PPGU16_00490); aspartyl-tRNA(Asn)/glutamyl-tRNA(Gln) amidotransferase subunit C: gatC (PPGU16_00470).
* L-Cysteine => L-Cysteinyl-tRNA(Cys). ATP + L-Cysteine + tRNA(Cys) <=> AMP + Diphosphate + L-Cysteinyl-tRNA(Cys) (R03650, EC 6.1.1.16). Catalysed by cysteinyl-tRNA synthetase: cysS (PPGU16_12170).
* L-Glutamine => Glutaminyl-tRNA. ATP + L-Glutamine + tRNA(Gln) <=> AMP + Diphosphate + Glutaminyl-tRNA (R03652, EC 6.1.1.18). Catalysed by glutaminyl-tRNA synthetase: glnS (PPGU16_09830).
* Glutaminyl-tRNA => L-Glutamyl-tRNA(Gln). Glutaminyl-tRNA + L-Glutamate + Orthophosphate + ADP <=> L-Glutamyl-tRNA(Gln) + L-Glutamine + ATP + H2O (R03905, EC 6.3.5.7). Catalysed by aspartyl-tRNA(Asn)/glutamyl-tRNA(Gln) amidotransferase subunit B: gatB; aspartyl-tRNA(Asn)/glutamyl-tRNA(Gln) amidotransferase subunit C: gatC.
* Glycine => Glycyl-tRNA(Gly). ATP + Glycine + tRNA(Gly) <=> AMP + Diphosphate + Glycyl-tRNA(Gly) (R03654, EC 6.1.1.14). Catalysed by glycyl-tRNA synthetase alpha chain: glyQ (PPGU16_04410); glycyl-tRNA synthetase beta chain: glyS (PPGU16_04400).
* L-Histidine => L-Histidyl-tRNA(His). ATP + L-Histidine + tRNA(His) <=> AMP + Diphosphate + L-Histidyl-tRNA(His) (R03655, EC 6.1.1.21). Catalysed by histidyl-tRNA synthetase: hisS (PPGU16_11860).
* L-Isoleucine => L-Isoleucyl-tRNA(Ile). ATP + L-Isoleucine + tRNA(Ile) <=> AMP + Diphosphate + L-Isoleucyl-tRNA(Ile) (R03656, EC 6.1.1.5). Catalysed by isoleucyl-tRNA synthetase: ileS1 (PPGU16_06300).
* L-Leucine => L-Leucyl-tRNA. ATP + L-Leucine + tRNA(Leu) <=> AMP + Diphosphate + L-Leucyl-tRNA (R03657, EC 6.1.1.4). Catalysed by leucyl-tRNA synthetase: leuS (PPGU16_27310).
* L-Lysine => L-Lysyl-tRNA. ATP + L-Lysine + tRNA(Lys) <=> AMP + Diphosphate + L-Lysyl-tRNA (R03658, EC 6.1.1.6). Catalysed by lysyl-tRNA synthetase, class II: lysS (PPGU16_11550).
* L-Methionine => L-Methionyl-tRNA. ATP + L-Methionine + tRNA(Met) <=> AMP + Diphosphate + L-Methionyl-tRNA (R03659, EC 6.1.1.10). Catalysed by methionyl-tRNA synthetase: metG (PPGU16_23850).
* L-Phenylalanine => L-Phenylalanyl-tRNA(Phe). ATP + L-Phenylalanine + tRNA(Phe) <=> AMP + Diphosphate + L-Phenylalanyl-tRNA(Phe) (R03660, EC 6.1.1.20). Catalysed by phenylalanyl-tRNA synthetase alpha chain: pheS (PPGU16_10470); phenylalanyl-tRNA synthetase beta chain: pheT (PPGU16_10480).
* L-Proline => L-Prolyl-tRNA(Pro). ATP + L-Proline + tRNA(Pro) <=> AMP + Diphosphate + L-Prolyl-tRNA(Pro) (R03661, EC 6.1.1.15). Catalysed by prolyl-tRNA synthetase: proS (PPGU16_27910).
* L-Serine => L-Seryl-tRNA(Ser). ATP + L-Serine + tRNA(Ser) <=> AMP + Diphosphate + L-Seryl-tRNA(Ser) (R03662, EC 6.1.1.11). Catalysed by seryl-tRNA synthetase: serS (PPGU16_07030).
* L-Threonine => L-Threonyl-tRNA(Thr). ATP + L-Threonine + tRNA(Thr) <=> AMP + Diphosphate + L-Threonyl-tRNA(Thr) (R03663, EC 6.1.1.3). Catalysed by threonyl-tRNA synthetase: thrS (PPGU16_10430).
* L-Tryptophan => L-Tryptophanyl-tRNA(Trp). ATP + L-Tryptophan + tRNA(Trp) <=> AMP + Diphosphate + L-Tryptophanyl-tRNA(Trp) (R03664, EC 6.1.1.2). Catalysed by tryptophanyl-tRNA synthetase: trpS (PPGU16_11760).
* L-Valine => L-Valyl-tRNA(Val). ATP + L-Valine + tRNA(Val) <=> AMP + Diphosphate + L-Valyl-tRNA(Val) (R03665, EC 6.1.1.9). Catalysed by valyl-tRNA synthetase: valS (PPGU16_10100).
* L-Aspartate => L-Aspartyl-tRNA(Asp). tRNA(Asp) + L-Aspartate + ATP <=> L-Aspartyl-tRNA(Asp) + Diphosphate + AMP (R05577, EC 6.1.1.12). Catalysed by aspartyl-tRNA synthetase: aspS (PPGU16_04150).
* L-Glutamate => L-Glutamyl-tRNA(Glu). tRNA(Glu) + L-Glutamate + ATP <=> L-Glutamyl-tRNA(Glu) + Diphosphate + AMP (R05578, EC 6.1.1.17). Catalysed by glutamyl-tRNA synthetase: gltX (PPGU16_12310).
* L-Serine => L-Seryl-tRNA(Sec). ATP + L-Serine + tRNA(Sec) <=> AMP + Diphosphate + L-Seryl-tRNA(Sec) (R08218, EC 6.1.1.11). Catalysed by seryl-tRNA synthetase: serS.
* L-Seryl-tRNA(Sec) => L-Selenocysteinyl-tRNA(Sec). L-Seryl-tRNA(Sec) + Selenophosphoric acid <=> L-Selenocysteinyl-tRNA(Sec) + Orthophosphate (R08219, EC 2.9.1.1). Catalysed by L-seryl-tRNA(Ser) seleniumtransferase: selA_1 (PPGU16_51910).

Other genes on the map:
* PPGU16_t00220: tRNA-Arg [K14219]
* PPGU16_t00580: tRNA-Ile [K14227]
